A KEGG organism pathway
Organism: Paenibacillus nuruki (Prokaryotes > Bacteria > Bacilli > Paenibacillus)
Genes are placed on KEGG's reference pathway by orthology. The organism may not use every step.

Reactions
  L-Methionine => S-Adenosyl-L-methionine. Orthophosphate + Diphosphate + S-Adenosyl-L-methionine <=> ATP + L-Methionine + H2O (R00177, EC 2.5.1.6). Catalysed by S-adenosylmethionine synthetase: metK (AASFL403_21765).
  cis-beta-D-Glucosyl-2-hydroxycinnamate => cis-2-Hydroxycinnamate. cis-beta-D-Glucosyl-2-hydroxycinnamate + H2O <=> cis-2-Hydroxycinnamate + D-Glucose (R04998, EC 3.2.1.21). Catalysed by beta-glucosidase: AASFL403_03955, bglX (AASFL403_08895), AASFL403_14025, AASFL403_18080, AASFL403_21070.
  3-Dehydroshikimate => 3,5-Dehydroshikimate. 3-Dehydroshikimate + NADP+ <=> 3,5-Dehydroshikimate + NADPH + H+ (R12885, EC 1.1.1.25). Catalysed by shikimate dehydrogenase: AASFL403_03250.

This pathway is Biosynthesis of various plant secondary metabolites - Paenibacillus nuruki.
KEGG pathway pnk00999
Class: Metabolism > Biosynthesis of other secondary metabolites
